Terpenoid backbone biosynthesis - Mucispirillum schaedleri
KEGG pathway msch00900
Organism: Mucispirillum schaedleri (Prokaryotes > Bacteria > Deferribacterota > Mucispirillum)
Derived from the reference map by orthology, which does not show that the pathway is active here.
Class: Metabolism > Metabolism of terpenoids and polyketides

[C5 isoprenoid biosynthesis, non-mevalonate pathway (module M00096, partly present)]
Step 1: D-Glyceraldehyde 3-phosphate + Pyruvate <=> 1-Deoxy-D-xylulose 5-phosphate. Pyruvate + D-Glyceraldehyde 3-phosphate <=> 1-Deoxy-D-xylulose 5-phosphate + CO2 (R05636, EC 2.2.1.7). Catalysed by 1-deoxy-D-xylulose-5-phosphate synthase: dxs (N508_000122).
Step 2: 1-Deoxy-D-xylulose 5-phosphate => 2-C-Methyl-D-erythritol 4-phosphate. 2-C-Methyl-D-erythritol 4-phosphate + NADP+ <=> 1-Deoxy-D-xylulose 5-phosphate + NADPH + H+ (R05688, EC 1.1.1.267). Catalysed by 1-deoxy-D-xylulose-5-phosphate reductoisomerase: dxr (N508_001203).
Step 3: 2-C-Methyl-D-erythritol 4-phosphate => 4-(Cytidine 5'-diphospho)-2-C-methyl-D-erythritol. 2-C-Methyl-D-erythritol 4-phosphate + CTP <=> 4-(Cytidine 5'-diphospho)-2-C-methyl-D-erythritol + Diphosphate (R05633, EC 2.7.7.60). Catalysed by 2-C-methyl-D-erythritol 4-phosphate cytidylyltransferase: tarI2 (N508_001086), ispD (N508_000293).
Step 4: 4-(Cytidine 5'-diphospho)-2-C-methyl-D-erythritol => 2-Phospho-4-(cytidine 5'-diphospho)-2-C-methyl-D-erythritol. 4-(Cytidine 5'-diphospho)-2-C-methyl-D-erythritol + ATP <=> 2-Phospho-4-(cytidine 5'-diphospho)-2-C-methyl-D-erythritol + ADP (R05634, EC 2.7.1.148). Catalysed by 4-diphosphocytidyl-2-C-methyl-D-erythritol kinase: ispE (N508_000887).
Step 5: 2-Phospho-4-(cytidine 5'-diphospho)-2-C-methyl-D-erythritol => 2-C-Methyl-D-erythritol 2,4-cyclodiphosphate. 2-Phospho-4-(cytidine 5'-diphospho)-2-C-methyl-D-erythritol <=> 2-C-Methyl-D-erythritol 2,4-cyclodiphosphate + CMP (R05637, EC 4.6.1.12). Catalysed by 2-C-methyl-D-erythritol 2,4-cyclodiphosphate synthase: ispF (N508_001304).
Step 6: 2-C-Methyl-D-erythritol 2,4-cyclodiphosphate => 1-Hydroxy-2-methyl-2-butenyl 4-diphosphate. 2-C-Methyl-D-erythritol 2,4-cyclodiphosphate + 2 Reduced ferredoxin <=> 1-Hydroxy-2-methyl-2-butenyl 4-diphosphate + H2O + 2 Oxidized ferredoxin (R08689, EC 1.17.7.1). Catalysed by (E)-4-hydroxy-3-methylbut-2-enyl-diphosphate synthase: ispG (N508_000819). Alternatively: 1-Hydroxy-2-methyl-2-butenyl 4-diphosphate + H2O + Oxidized flavodoxin <=> 2-C-Methyl-D-erythritol 2,4-cyclodiphosphate + Reduced flavodoxin (R10859, EC 1.17.7.3). Catalysed by (E)-4-hydroxy-3-methylbut-2-enyl-diphosphate synthase: ispG.
Step 7: 1-Hydroxy-2-methyl-2-butenyl 4-diphosphate => Isopentenyl diphosphate. 1-Hydroxy-2-methyl-2-butenyl 4-diphosphate + 2 Reduced ferredoxin + 2 H+ <=> Isopentenyl diphosphate + 2 Oxidized ferredoxin + H2O (R05884, EC 1.17.7.4). Catalysed by 4-hydroxy-3-methylbut-2-en-1-yl diphosphate reductase: ispH (N508_001149).
Step 8: Isopentenyl diphosphate <=> Dimethylallyl diphosphate. Reaction R01123. No gene is listed for this step.

[C10-C20 isoprenoid biosynthesis, bacteria (module M00364, partly present)]
Step 1: Dimethylallyl diphosphate + Isopentenyl diphosphate => Geranyl diphosphate. Dimethylallyl diphosphate + Isopentenyl diphosphate <=> Diphosphate + Geranyl diphosphate (R01658, EC 2.5.1.1). Catalysed by geranylgeranyl diphosphate synthase, type II: N508_000121.
Step 2: Geranyl diphosphate + Isopentenyl diphosphate => trans,trans-Farnesyl diphosphate. Geranyl diphosphate + Isopentenyl diphosphate <=> Diphosphate + trans,trans-Farnesyl diphosphate (R02003, EC 2.5.1.10). Catalysed by geranylgeranyl diphosphate synthase, type II: N508_000121.
Step 3: trans,trans-Farnesyl diphosphate + Isopentenyl diphosphate => Geranylgeranyl diphosphate. trans,trans-Farnesyl diphosphate + Isopentenyl diphosphate <=> Diphosphate + Geranylgeranyl diphosphate (R02061, EC 2.5.1.29). Catalysed by geranylgeranyl diphosphate synthase, type II: N508_000121.

[Further reactions]
* Acetyl-CoA <=> Acetoacetyl-CoA. 2 Acetyl-CoA <=> CoA + Acetoacetyl-CoA (R00238, EC 2.3.1.9). Catalysed by acetyl-CoA C-acetyltransferase: thlA (N508_001132).
* trans-Anhydromevalonate 5-phosphate => Isopentenyl phosphate. trans-Anhydromevalonate 5-phosphate <=> Isopentenyl phosphate + CO2 (R12895, EC 4.1.1.126). Catalysed by flavin prenyltransferase: ubiX (N508_000781).
* 1-Hydroxy-2-methyl-2-butenyl 4-diphosphate => Dimethylallyl diphosphate. Dimethylallyl diphosphate + 2 Oxidized ferredoxin + H2O <=> 1-Hydroxy-2-methyl-2-butenyl 4-diphosphate + 2 Reduced ferredoxin + 2 H+ (R08210, EC 1.17.7.4). Catalysed by 4-hydroxy-3-methylbut-2-en-1-yl diphosphate reductase: ispH.
* trans,trans-Farnesyl diphosphate => di-trans,poly-cis-Undecaprenyl diphosphate. trans,trans-Farnesyl diphosphate + 8 Isopentenyl diphosphate <=> di-trans,poly-cis-Undecaprenyl diphosphate + 8 Diphosphate (R06447, EC 2.5.1.31). Catalysed by undecaprenyl diphosphate synthase: ispU (N508_001205).
* trans,trans-Farnesyl diphosphate => all-trans-Octaprenyl diphosphate. trans,trans-Farnesyl diphosphate + 5 Isopentenyl diphosphate <=> all-trans-Octaprenyl diphosphate + 5 Diphosphate (R09248, EC 2.5.1.90). Catalysed by octaprenyl-diphosphate synthase: ispB (N508_000445).
